EMBL GEMs Pseudoruegeria sabulilitoris GJMS 35: Murein Recycling
Organism: Pseudoruegeria sabulilitoris GJMS 35
29 reactions and 25 genes.
The model file names no subsystems; reactions are grouped by the subsystem or pathway that their identifiers have in BiGG, VMH, KEGG or MetaCyc, so a group may be only a fragment of its pathway.

- H2O + Two disacharide linked murein units, pentapeptide crosslinked tetrapeptide (A2pm->D-ala) (middle of chain) -> Two linked disacharide pentapeptide and tetrapeptide murein units (uncrosslinked, middle of chain) in the periplasm. Murein D,D-endopeptidase (murein5px4p) (periplasm), encoded by WP_068307574.1 or WP_068314822.1.
- H2O + Three disacharide linked murein units (tetrapeptide crosslinked tetrapeptide (A2pm->D-ala) & tetrapeptide corsslinked tetrapeptide (A2pm->D-ala)) (middle of chain) -> Three disacharide linked murein units (tetrapeptide crosslinked tetrapeptide (A2pm->D-ala), one uncrosslinked tetrapaptide) (middle of chain) in the periplasm. Murein D,D-endopeptidase (murein4px4px4p) (periplasm), encoded by WP_068307574.1 or WP_068314822.1.
- Three disacharide linked murein units (tetrapeptide crosslinked tetrapeptide (A2pm->D-ala), one uncrosslinked tetrapaptide) (middle of chain) -> N-Acetyl-D-glucosamine(anhydrous)N-Acetylmuramyl-tetrapeptide + Two disacharide linked murein units, tetrapeptide corsslinked tetrapeptide (A2pm->D-ala) (middle of chain) in the periplasm. Murein lytic transglycosylase (murein4px4p4p) (periplasm), encoded by WP_068307213.1 or WP_068307820.1 or WP_068309647.1 or WP_068312823.1 or WP_068313079.1 or WP_068315974.1.
- N-Acetyl-D-glucosamine(anhydrous)N-Acetylmuramyl-tetrapeptide + H2O -> L-alanine-D-glutamate-meso-2,6-diaminoheptanedioate-D-alanine + N-Acetyl-D-glucosamine(anhydrous)N-Acetylmuramic acid in the periplasm. N-Acetyl-D-glucosamine(anhydrous)N-Acetylmuramyl-tetrapeptide amidase (periplasm), encoded by WP_068310447.1.
- ATP [cytosol] + H2O [cytosol] + L-alanine-D-glutamate-meso-2,6-diaminoheptanedioate-D-alanine [periplasm] -> L-alanine-D-glutamate-meso-2,6-diaminoheptanedioate-D-alanine [cytosol] + ADP [cytosol] + H+ [cytosol] + Phosphate [cytosol]. Tetrapeptide (LalaDgluMdapDala) transport via ABC system (periplasm), encoded by WP_068311006.1 and WP_068311009.1 and WP_068311012.1 and WP_068311014.1 and WP_068311017.1.
- L-alanine-D-glutamate-meso-2,6-diaminoheptanedioate-D-alanine + H2O -> L-alanine-D-glutamate-meso-2,6-diaminoheptanedioate + D-Alanine in the cytosol. Tetrapeptide L,D-carboxypeptidase, no gene assigned.
- L-alanine-D-glutamate-meso-2,6-diaminoheptanedioate + H2O -> Meso-2,6-Diaminoheptanedioate + L-alanine-D-glutamate in the cytosol. L-alanyl-gamma-D-glutamyl-meso-diaminopimelate hydrolase, no gene assigned.
- L-alanine-D-glutamate <-> L-alanine-L-glutamate in the cytosol. L-alanyl-gamma-glutamate epimerase (EC 5.1.1.20), encoded by WP_068307412.1.
- L-alanine-L-glutamate + H2O -> L-Alanine + L-Glutamate in the cytosol. L-alanyl-gamma-L-glutamate peptidase (EC 3.4.13.18), no gene assigned.
- L-alanine-D-glutamate-meso-2,6-diaminoheptanedioate + ATP + UDP-N-acetylmuramate -> ADP + H+ + Phosphate + UDP-N-acetylmuramoyl-L-alanyl-D-gamma-glutamyl-meso-2,6-diaminopimelate in the cytosol. UDP-N-acetylmuramate:L-alanyl-gamma-D-glutamyl-meso-diaminopimelate ligase, no gene assigned.
- N-Acetyl-D-glucosamine(anhydrous)N-Acetylmuramyl-tetrapeptide [periplasm] + H+ [periplasm] -> N-Acetyl-D-glucosamine(anhydrous)N-Acetylmuramyl-tetrapeptide [cytosol] + H+ [cytosol]. GlcNAc-anhMurNAc tetrapeptide transport in via proton symport (periplasm), no gene assigned.
- N-Acetyl-D-glucosamine(anhydrous)N-Acetylmuramyl-tetrapeptide + H2O -> L-alanine-D-glutamate-meso-2,6-diaminoheptanedioate-D-alanine + N-Acetyl-D-glucosamine(anhydrous)N-Acetylmuramic acid in the cytosol. N-Acetyl-D-glucosamine(anhydrous)N-Acetylmuramyl-tetrapeptide amidase, encoded by WP_082739198.1.
- N-Acetyl-D-glucosamine(anhydrous)N-Acetylmuramic acid + H2O -> N-Acetyl-D-glucosamine + 1,6-anhydrous-N-Acetylmuramate in the cytosol. N-Acetyl-D-glucosamine(anhydrous)N-Acetylmuramyl beta -1,4-N-acetylglucosaminidase, encoded by WP_068309328.1.
- N-Acetyl-D-glucosamine + ATP -> N-Acetyl-D-glucosamine 6-phosphate + ADP + H+ in the cytosol. N-acetylglucosamine kinase (EC 2.7.1.59), encoded by WP_068317604.1.
- 1,6-anhydrous-N-Acetylmuramate + ATP + H2O -> N-acetylmuramate 6-phosphate + ADP + H+ in the cytosol. 1,6-anhydrous-N-Acetylmuramate kinase, encoded by WP_068309706.1.
- N-Acetyl-D-glucosamine(anhydrous)N-Acetylmuramyl-tetrapeptide + H2O -> D-Alanine + N-Acetyl-D-glucosamine(anhydrous)N-Acetylmuramyl-tripeptide in the cytosol. N-Acetyl-D-glucosamine(anhydrous)N-Acetylmuramyl-tetrapeptide L,D-carboxypeptidase, no gene assigned.
- N-Acetyl-D-glucosamine(anhydrous)N-Acetylmuramyl-tripeptide + H2O -> L-alanine-D-glutamate-meso-2,6-diaminoheptanedioate + N-Acetyl-D-glucosamine(anhydrous)N-Acetylmuramic acid in the cytosol. N-Acetyl-D-glucosamine(anhydrous)N-Acetylmuramyl-tripeptide amidase, encoded by WP_082739198.1.
- N-Acetyl-D-glucosamine(anhydrous)N-Acetylmuramyl-tripeptide + H2O -> N-Acetyl-D-glucosamine + 1,6-anhydrous-N-Acetylmuramyl-tripeptide in the cytosol. N-Acetyl-D-glucosamine(anhydrous)N-Acetylmuramyl-tripeptide beta -1,4-N-acetylglucosaminidase, encoded by WP_068309328.1.
- 1,6-anhydrous-N-Acetylmuramyl-tripeptide + H2O -> L-alanine-D-glutamate-meso-2,6-diaminoheptanedioate + 1,6-anhydrous-N-Acetylmuramate in the cytosol. Anhydrous-N-Acetylmuramyl-tripeptide amidase, encoded by WP_082739198.1.
- N-Acetyl-D-glucosamine(anhydrous)N-Acetylmuramyl-tetrapeptide + H2O -> N-Acetyl-D-glucosamine + 1,6-anhydrous-N-Acetylmuramyl-tetrapeptide in the cytosol. N-Acetyl-D-glucosamine(anhydrous)N-Acetylmuramyl-tetrapeptide beta -1,4-N-acetylglucosaminidase, encoded by WP_068309328.1.
- 1,6-anhydrous-N-Acetylmuramyl-tetrapeptide + H2O -> L-alanine-D-glutamate-meso-2,6-diaminoheptanedioate-D-alanine + 1,6-anhydrous-N-Acetylmuramate in the cytosol. Anhydrous-N-Acetylmuramyl-tetrapeptide amidase, encoded by WP_082739198.1.
- H2O + Two disacharide linked murein units, tetrapeptide corsslinked tetrapeptide (A2pm->D-ala) (middle of chain) -> Two linked disacharide tetrapeptide murein units (uncrosslinked, middle of chain) in the periplasm. Murein D,D-endopeptidase (murein4px4p) (periplasm), encoded by WP_068307574.1 or WP_068314822.1.
- Two linked disacharide tetrapeptide murein units (uncrosslinked, middle of chain) -> 2 N-Acetyl-D-glucosamine(anhydrous)N-Acetylmuramyl-tetrapeptide in the periplasm. Murein lytic transglycosylase (murein4p4p) (periplasm), encoded by WP_068307213.1 or WP_068307820.1 or WP_068309647.1 or WP_068312823.1 or WP_068313079.1 or WP_068315974.1.
- H2O + Two disacharide linked murein units, tripeptide crosslinked tripeptide (A2pm->A2pm) (middle of chain) -> Two linked disacharide tripeptide murein units (uncrosslinked, middle of chain) in the periplasm. Murein L,D-endopeptidase (murein3px3p) (periplasm), encoded by WP_068310463.1 or WP_068313130.1 or WP_068313199.1 or WP_068313290.1 or WP_068314079.1 or WP_082738948.1.
- Two linked disacharide tripeptide murein units (uncrosslinked, middle of chain) -> 2 N-Acetyl-D-glucosamine(anhydrous)N-Acetylmuramyl-tripeptide in the periplasm. Murein lytic transglycosylase (murein3p3p) (periplasm), encoded by WP_068307213.1 or WP_068307820.1 or WP_068309647.1 or WP_068312823.1 or WP_068313079.1 or WP_068315974.1.
- N-Acetyl-D-glucosamine(anhydrous)N-Acetylmuramyl-tripeptide + H2O -> L-alanine-D-glutamate-meso-2,6-diaminoheptanedioate + N-Acetyl-D-glucosamine(anhydrous)N-Acetylmuramic acid in the periplasm. N-Acetyl-D-glucosamine(anhydrous)N-Acetylmuramyl-tripeptide amidase (periplasm), encoded by WP_068310447.1.
- ATP [cytosol] + H2O [cytosol] + L-alanine-D-glutamate-meso-2,6-diaminoheptanedioate [periplasm] -> L-alanine-D-glutamate-meso-2,6-diaminoheptanedioate [cytosol] + ADP [cytosol] + H+ [cytosol] + Phosphate [cytosol]. Tripeptide (LalaDgluMdap) transport via ABC system (periplasm), encoded by WP_068311006.1 and WP_068311009.1 and WP_068311012.1 and WP_068311014.1 and WP_068311017.1.
- H2O + Two disacharide linked murein units, pentapeptide corsslinked tripeptide (A2pm->A2pm) (middle of chain) -> Two linked disacharide pentapeptide and tripeptide murein units (uncrosslinked, middle of chain) in the periplasm. Murein L,D-endopeptidase (murein5px3p) (periplasm), encoded by WP_068310463.1 or WP_068313130.1 or WP_068313199.1 or WP_068313290.1 or WP_068314079.1 or WP_082738948.1.
- Two linked disacharide tetrapeptide and tripeptide murein units (uncrosslinked, middle of chain) -> N-Acetyl-D-glucosamine(anhydrous)N-Acetylmuramyl-tripeptide + N-Acetyl-D-glucosamine(anhydrous)N-Acetylmuramyl-tetrapeptide in the periplasm. Murein lytic transglycosylase (murein4p3p) (periplasm), encoded by WP_068307213.1 or WP_068307820.1 or WP_068309647.1 or WP_068312823.1 or WP_068313079.1 or WP_068315974.1.

Genes: WP_068311006.1, WP_068311009.1, WP_068311012.1, WP_068311014.1, WP_068311017.1, WP_068317604.1, WP_082739198.1, WP_068310447.1, WP_068309328.1, WP_068307412.1, WP_068309706.1, WP_068307574.1, WP_068314822.1, WP_068310463.1, WP_068313130.1, WP_068313199.1, WP_068313290.1, WP_068314079.1, WP_082738948.1, WP_068307213.1, WP_068307820.1, WP_068309647.1, WP_068312823.1, WP_068313079.1, WP_068315974.1